Pathway: Vitamin B6 metabolism - Aneurinibacillus thermoaerophilus
KEGG pathway athe00750
Organism: Aneurinibacillus thermoaerophilus (Prokaryotes > Bacteria > Bacilli > Aneurinibacillus)
Projected from a reference pathway through KEGG orthologs, so not all of it need apply to this organism.
Class: Metabolism > Metabolism of cofactors and vitamins

[Reactions]
- 2-Oxo-3-hydroxy-4-phosphobutanoate <=> O-Phospho-4-hydroxy-L-threonine. O-Phospho-4-hydroxy-L-threonine + 2-Oxoglutarate <=> 2-Oxo-3-hydroxy-4-phosphobutanoate + L-Glutamate (R05085, EC 2.6.1.52). Catalysed by phosphoserine aminotransferase: serC (K3F53_09540).
- D-Ribose 5-phosphate + D-Glyceraldehyde 3-phosphate + L-Glutamine => Pyridoxal phosphate. D-Ribose 5-phosphate + D-Glyceraldehyde 3-phosphate + L-Glutamine <=> Pyridoxal phosphate + L-Glutamate + 3 H2O + Orthophosphate (R10089, EC 4.3.3.6). Catalysed by pyridoxal 5'-phosphate synthase pdxS subunit: pdxS (K3F53_09120); pyridoxal 5'-phosphate synthase pdxT subunit: pdxT (K3F53_09125).
- O-Phospho-4-hydroxy-L-threonine => 4-Hydroxy-L-threonine. O-Phospho-4-hydroxy-L-threonine + H2O <=> 4-Hydroxy-L-threonine + Orthophosphate (R05086, EC 4.2.3.1). Catalysed by threonine synthase: thrC (K3F53_14655).
- Pyridoxal => Pyridoxal phosphate. ATP + Pyridoxal <=> ADP + Pyridoxal phosphate (R00174, EC 2.7.1.35). Catalysed by pyridoxine kinase: pdxK (K3F53_18375).
- Pyridoxine => Pyridoxine phosphate. ATP + Pyridoxine <=> ADP + Pyridoxine phosphate (R01909, EC 2.7.1.35). Catalysed by pyridoxine kinase: pdxK.
- Pyridoxamine => Pyridoxamine phosphate. ATP + Pyridoxamine <=> ADP + Pyridoxamine phosphate (R02493, EC 2.7.1.35). Catalysed by pyridoxine kinase: pdxK.

[Modules complete in this genome]
- Pyridoxal phosphate biosynthesis, R5P + glyceraldehyde-3P + glutamine => pyridoxal-P (M00916)
